AGORA2 Bittarella massiliensis GD6: Glycerophospholipid metabolism (part 2 of 2)
Organism: Bittarella massiliensis GD6
153 reactions and 20 genes.

78. isotetradecanoyl-1-acylglycerol-3-phosphate O-acyltransferase (ACOAAGPATI14), EC 2.3.1.51
   1-isotetradecanoyl-sn-glycerol 3-phosphate (12-methyl-tridecanoyl, iso-C14) + fa1coa,Iso-C14:0 CoA Isotetradecanoyl-CoA → Coenzyme A + proton + 1,2-diisotetradecanoyl-sn-glycerol 3-phosphate (12-methyl-tridecanoyl, iso-C14)  (cytosol)
   Genes: BN3266_RS00660 or BN3266_RS07635

79. isotetradecanoyl-phosphatidate cytidylyltransferase (DASYNI14), EC 2.7.7.41
   CTP + proton + 1,2-diisotetradecanoyl-sn-glycerol 3-phosphate (12-methyl-tridecanoyl, iso-C14) → CDP-1,2-diisotetradecanoylglycerol (12-methyl-tridecanoyl, iso-C14) + Diphosphate  (cytosol)
   Genes: BN3266_RS11220

80. isotetradecanoyl-CDPdiacylglycerolsn-glycerol-3-phosphate 3-phosphatidyltransferase (PGSAI14), EC 2.7.8.5
   CDP-1,2-diisotetradecanoylglycerol (12-methyl-tridecanoyl, iso-C14) + Glycerol 3-phosphate → CMP + proton + Phosphatidylglycerophosphate (12-methyltridecanoyl, iso-C14)  (cytosol)
   Genes: BN3266_RS07110 or BN3266_RS04440

81. isopentadecanoyl-glycerol-3-phosphate O-acyltransferase (G3PATI15), EC 2.3.1.15
   Glycerol 3-phosphate + proton + fa3coa,Iso-C15:0 CoA Isopentadecanoyl-CoA → 1-isopentadecanoyl-sn-glycerol 3-phosphate (13-methyl-tetradecanoyl, iso-C15) + Coenzyme A  (cytosol)
   Genes: BN3266_RS08835 and (BN3266_RS05985 or BN3266_RS11390)

82. isopentadecanoyl-1-acylglycerol-3-phosphate O-acyltransferase (ACOAAGPATI15), EC 2.3.1.51
   1-isopentadecanoyl-sn-glycerol 3-phosphate (13-methyl-tetradecanoyl, iso-C15) + fa3coa,Iso-C15:0 CoA Isopentadecanoyl-CoA → Coenzyme A + proton + 1,2-diisopentadecanoyl-sn-glycerol 3-phosphate (13-methyl-tetradecanoyl, iso-C15)  (cytosol)
   Genes: BN3266_RS07635 or BN3266_RS00660

83. isopentadecanoyl-phosphatidate cytidylyltransferase (DASYNI15), EC 2.7.7.41
   CTP + proton + 1,2-diisopentadecanoyl-sn-glycerol 3-phosphate (13-methyl-tetradecanoyl, iso-C15) → CDP-1,2-diisopentadecanoylglycerol (13-methyl-tetradecanoyl, iso-C15) + Diphosphate  (cytosol)
   Genes: BN3266_RS11220

84. isopentadecanoyl-CDPdiacylglycerolsn-glycerol-3-phosphate 3-phosphatidyltransferase (PGSAI15), EC 2.7.8.5
   CDP-1,2-diisopentadecanoylglycerol (13-methyl-tetradecanoyl, iso-C15) + Glycerol 3-phosphate → CMP + proton + Phosphatidylglycerophosphate (13-methyltetradecanoyl, iso-C15)  (cytosol)
   Genes: BN3266_RS04440 or BN3266_RS07110

85. isohexadecanoyl-glycerol-3-phosphate O-acyltransferase (G3PATI16), EC 2.3.1.15
   Glycerol 3-phosphate + proton + fa6coa,Iso-C16:0 CoA Isohexadecanoyl-CoA → 1-isohexadecanoyl-sn-glycerol 3-phosphate (14-methyl-pentadecanoyl, iso-C16) + Coenzyme A  (cytosol)
   Genes: BN3266_RS08835 and (BN3266_RS05985 or BN3266_RS11390)

86. isohexadecanoyl-1-acylglycerol-3-phosphate O-acyltransferase (ACOAAGPATI16), EC 2.3.1.51
   1-isohexadecanoyl-sn-glycerol 3-phosphate (14-methyl-pentadecanoyl, iso-C16) + fa6coa,Iso-C16:0 CoA Isohexadecanoyl-CoA → Coenzyme A + proton + 1,2-diisohexadecanoyl-sn-glycerol 3-phosphate (14-methyl-pentadecanoyl, iso-C16)  (cytosol)
   Genes: BN3266_RS00660 or BN3266_RS07635

87. isohexadecanoyl-phosphatidate cytidylyltransferase (DASYNI16), EC 2.7.7.41
   CTP + proton + 1,2-diisohexadecanoyl-sn-glycerol 3-phosphate (14-methyl-pentadecanoyl, iso-C16) → CDP-1,2-diisohexadecanoylglycerol (14-methyl-pentadecanoyl, iso-C16) + Diphosphate  (cytosol)
   Genes: BN3266_RS11220

88. isohexadecanoyl-CDPdiacylglycerolsn-glycerol-3-phosphate 3-phosphatidyltransferase (PGSAI16), EC 2.7.8.5
   CDP-1,2-diisohexadecanoylglycerol (14-methyl-pentadecanoyl, iso-C16) + Glycerol 3-phosphate → CMP + proton + Phosphatidylglycerophosphate (14-methylpentadecanoyl, iso-C16)  (cytosol)
   Genes: BN3266_RS04440 or BN3266_RS07110

89. isoheptadecanoyl-glycerol-3-phosphate O-acyltransferase (G3PATI17), EC 2.3.1.15
   Glycerol 3-phosphate + fa11coa, Iso-C17:0 CoA Isoheptadecanoyl-CoA → 1-isoheptadecanoyl-sn-glycerol 3-phosphate (15-methyl-hexadecanoyl, iso-C17) + Coenzyme A  (cytosol)
   Genes: (BN3266_RS05985 or BN3266_RS11390) and BN3266_RS08835

90. isoheptadecanoyl-1-acylglycerol-3-phosphate O-acyltransferase (ACOAAGPATI17), EC 2.3.1.51
   1-isoheptadecanoyl-sn-glycerol 3-phosphate (15-methyl-hexadecanoyl, iso-C17) + fa11coa, Iso-C17:0 CoA Isoheptadecanoyl-CoA → Coenzyme A + 1,2-diisoheptadecanoyl-sn-glycerol 3-phosphate (15-methyl-hexadecanoyl, iso-C17)  (cytosol)
   Genes: BN3266_RS07635 or BN3266_RS00660

91. isoheptadecanoyl-phosphatidate cytidylyltransferase (DASYNI17), EC 2.7.7.41
   CTP + proton + 1,2-diisoheptadecanoyl-sn-glycerol 3-phosphate (15-methyl-hexadecanoyl, iso-C17) → CDP-1,2-diisoheptadecanoylglycerol (15-methyl-hexadecanoyl, iso-C17) + Diphosphate  (cytosol)
   Genes: BN3266_RS11220

92. isoheptadecanoyl-CDPdiacylglycerolsn-glycerol-3-phosphate 3-phosphatidyltransferase (PGSAI17), EC 2.7.8.5
   CDP-1,2-diisoheptadecanoylglycerol (15-methyl-hexadecanoyl, iso-C17) + Glycerol 3-phosphate → CMP + proton + Phosphatidylglycerophosphate (15-methyl-hexadecanoyl, iso-C17)  (cytosol)
   Genes: BN3266_RS07110 or BN3266_RS04440

93. isoheptadecanoyl-Phosphatidylglycerophosphate phosphohydrolase (PGPPI17), EC 3.1.3.27
   Water + Phosphatidylglycerophosphate (15-methyl-hexadecanoyl, iso-C17) → Phosphatidylglycerol (15-methyl-hexadecanoyl, iso-C17) + hydrogenphosphate  (cytosol)

94. isoheptadecanoyl-CDPdiacylglycerol-serine O-phosphatidyltransferase (PSSAI17), EC 2.7.8.8
   CDP-1,2-diisoheptadecanoylglycerol (15-methyl-hexadecanoyl, iso-C17) + L-serine → CMP + proton + Phosphatidylserine (15-methyl-hexadecanoyl, iso-C17)  (cytosol)

95. isoheptadecanoyl-phosphatidylserine decarboxylase (PSDI17), EC 4.1.1.65
   proton + Phosphatidylserine (15-methyl-hexadecanoyl, iso-C17) → Carbon dioxide + Phosphatidylethanolamine (15-methyl-hexadecanoyl, iso-C17)  (cytosol)

96. isoheptadecanoyl-phosphatidic acid phosphatase (PAI17P), EC 3.1.3.4
   Water + 1,2-diisoheptadecanoyl-sn-glycerol 3-phosphate (15-methyl-hexadecanoyl, iso-C17) → 1,2-Diisoheptadecanoyl-sn-glycerol + hydrogenphosphate  (cytosol)

97. isoheptadecanoyl-Diacylglycerol kinase (IHDGK), EC 2.7.1.107
   1,2-Diisoheptadecanoyl-sn-glycerol + ATP → ADP + proton + 1,2-diisoheptadecanoyl-sn-glycerol 3-phosphate (15-methyl-hexadecanoyl, iso-C17)  (cytosol)
   Genes: BN3266_RS11755

98. glycerol-3-phosphate cytidylyltransferase (G3PCT), EC 2.7.7.39
   CTP + Glycerol 3-phosphate + proton → CDPglycerol + Diphosphate  (cytosol)

99. Glycerol-3-Phosphate Dehydrogenase (NAD) (G3PD1), EC 1.1.1.94
   Glycerol 3-phosphate + Nicotinamide adenine dinucleotide ⇌ Dihydroxyacetone phosphate + proton + Nicotinamide adenine dinucleotide - reduced  (cytosol)
   Genes: BN3266_RS11385

100. glycerol-3-phosphate dehydrogenase (NADP) (G3PD2), EC 1.1.1.94
   Glycerol 3-phosphate + Nicotinamide adenine dinucleotide phosphate → Dihydroxyacetone phosphate + proton + Nicotinamide adenine dinucleotide phosphate - reduced  (cytosol)
   Genes: BN3266_RS11385

101. Phosphatidylserine syntase (n-C18:0) (PSSA180), EC 2.7.8.8
   CDP-1,2-dioctadecanoylglycerol + L-serine → CMP + proton + phosphatidylserine (dioctadecanoyl, n-C18:0)  (cytosol)

102. Phosphatidylserine decarboxylase (n-C18:0) (PSD180), EC 4.1.1.65
   proton + phosphatidylserine (dioctadecanoyl, n-C18:0) → Carbon dioxide + phosphatidylethanolamine (dioctadecanoyl, n-C18:0)  (cytosol)

103. anteisopentadecanoyl-UDP-glucosyltransferase (monoglucosyl) (AIPDUDPMG)
   1,2-Dianteisopentadecanoyl-sn-glycerol + UDPglucose ⇌ proton + Monoglucosyl-1,2 dianteisopentadecanoylglycerol + UDP  (cytosol)
   Genes: BN3266_RS05980 or BN3266_RS04525

104. anteisopentadecanoyl-UDP-glucosyltransferase (diglucosyl) (AIPDUDPG)
   Monoglucosyl-1,2 dianteisopentadecanoylglycerol + UDPglucose ⇌ Diglucosyl-1,2 dianteisopentadecanoylglycerol + proton + UDP  (cytosol)
   Genes: BN3266_RS04525 or BN3266_RS05980

105. diacylglycerol kinase (n-C12:0) (DAGK120), EC 2.7.1.107
   1,2-Diacyl-sn-glycerol (didodecanoyl, n-C12:0) + ATP → ADP + proton + 1,2-didodecanoyl-sn-glycerol 3-phosphate  (cytosol)
   Genes: BN3266_RS11755

106. diacylglycerol kinase (n-C14:0) (DAGK140), EC 2.7.1.107
   1,2-Diacyl-sn-glycerol (ditetradecanoyl, n-C14:0) + ATP → ADP + proton + 1,2-ditetradecanoyl-sn-glycerol 3-phosphate  (cytosol)
   Genes: BN3266_RS11755

107. diacylglycerol kinase (n-C14:1) (DAGK141), EC 2.7.1.107
   1,2-Diacyl-sn-glycerol (ditetradec-7-enoyl, n-C14:1) + ATP → ADP + proton + 1,2-ditetradec-7-enoyl-sn-glycerol 3-phosphate  (cytosol)
   Genes: BN3266_RS11755

108. diacylglycerol kinase (n-C16:0) (DAGK160), EC 2.7.1.107
   1,2-Diacyl-sn-glycerol (dihexadecanoyl, n-C16:0) + ATP → ADP + proton + 1,2-dihexadecanoyl-sn-glycerol 3-phosphate  (cytosol)
   Genes: BN3266_RS11755

109. diacylglycerol kinase (n-C16:1) (DAGK161), EC 2.7.1.107
   1,2-Diacyl-sn-glycerol (dihexadec-9-enoyl, n-C16:1) + ATP → ADP + proton + 1,2-dihexadec-9-enoyl-sn-glycerol 3-phosphate  (cytosol)
   Genes: BN3266_RS11755

110. diacylglycerol kinase (n-C18:0) (DAGK180), EC 2.7.1.107
   1,2-Diacyl-sn-glycerol (dioctadecanoyl, n-C18:0) + ATP → ADP + proton + 1,2-dioctadecanoyl-sn-glycerol 3-phosphate  (cytosol)
   Genes: BN3266_RS11755

111. diacylglycerol kinase (n-C18:1) (DAGK181), EC 2.7.1.107
   1,2-Diacyl-sn-glycerol (dioctadec-11-enoyl, n-C18:1) + ATP → ADP + proton + 1,2-dioctadec-11-enoyl-sn-glycerol 3-phosphate  (cytosol)
   Genes: BN3266_RS11755

112. Glycerophosphodiester Phosphodiesterase (Glycerophosphocholine) (GPDDA1), EC 3.1.4.2, 3.1.4.46
   sn-Glycero-3-phosphocholine + Water → Choline + Glycerol 3-phosphate + proton  (cytosol)
   Genes: BN3266_RS02390 or BN3266_RS11955

113. anteisopentadecanoyl-Diacylglycerol kinase (IAPDGK), EC 2.7.1.107
   1,2-Dianteisopentadecanoyl-sn-glycerol + ATP → ADP + proton + 1,2-dianteisopentadecanoyl-sn-glycerol 3-phosphate (12-methyl-tetradecanoyl, anteiso-C15)  (cytosol)
   Genes: BN3266_RS11755

114. isohexadecanoyl-Diacylglycerol kinase (IHXDGK), EC 2.7.1.107
   1,2-Diisohexadecanoyl-sn-glycerol + ATP → ADP + proton + 1,2-diisohexadecanoyl-sn-glycerol 3-phosphate (14-methyl-pentadecanoyl, iso-C16)  (cytosol)
   Genes: BN3266_RS11755

115. isopentadecanoyl-Diacylglycerol kinase (IPDGK), EC 2.7.1.107
   1,2-Diisopentadecanoyl-sn-glycerol + ATP → ADP + proton + 1,2-diisopentadecanoyl-sn-glycerol 3-phosphate (13-methyl-tetradecanoyl, iso-C15)  (cytosol)
   Genes: BN3266_RS11755

116. isotetradecanoyl-Diacylglycerol kinase (ITDGK), EC 2.7.1.107
   1,2-Diisotetradecanoyl-sn-glycerol + ATP → ADP + proton + 1,2-diisotetradecanoyl-sn-glycerol 3-phosphate (12-methyl-tridecanoyl, iso-C14)  (cytosol)
   Genes: BN3266_RS11755

117. Lysophospholipase L1 (2-acylglycerophosphoethanolamine, n-C12:0) (LPLIPAL1E120), EC 3.1.1.5
   1-Acyl-sn-glycero-3-phosphoethanolamine (n-C12:0) + Water → laurate + sn-Glycero-3-phosphoethanolamine + proton  (cytosol)
   Genes: BN3266_RS07755

118. Glycerophosphodiester phosphodiesterase (Glycerophosphoethanolamine) (GPDDA2), EC 3.1.4.46
   sn-Glycero-3-phosphoethanolamine + Water → Ethanolamine + Glycerol 3-phosphate + proton  (cytosol)
   Genes: BN3266_RS02390 or BN3266_RS11955

119. Lysophospholipase L1 (2-acylglycerophosphoethanolamine, n-C14:0) (LPLIPAL1E140), EC 3.1.1.5
   1-Acyl-sn-glycero-3-phosphoethanolamine (n-C14:0) + Water → sn-Glycero-3-phosphoethanolamine + proton + tetradecanoate (n-C14:0)  (cytosol)
   Genes: BN3266_RS07755

120. Lysophospholipase L1 (2-acylglycerophosphoethanolamine, n-C14:1) (LPLIPAL1E141), EC 3.1.1.5
   1-Acyl-sn-glycero-3-phosphoethanolamine (n-C14:1) + Water → sn-Glycero-3-phosphoethanolamine + proton + tetradecenoate (n-C14:1)  (cytosol)
   Genes: BN3266_RS07755

121. Lysophospholipase L1 (2-acylglycerophosphoethanolamine, n-C16:0) (LPLIPAL1E160), EC 3.1.1.5
   1-Acyl-sn-glycero-3-phosphoethanolamine (n-C16:0) + Water → sn-Glycero-3-phosphoethanolamine + proton + Hexadecanoate (n-C16:0)  (cytosol)
   Genes: BN3266_RS07755

122. Lysophospholipase L1 (2-acylglycerophosphoethanolamine, n-C16:1) (LPLIPAL1E161), EC 3.1.1.5
   1-Acyl-sn-glycero-3-phosphoethanolamine (n-C16:1) + Water → sn-Glycero-3-phosphoethanolamine + proton + Hexadecenoate (n-C16:1)  (cytosol)
   Genes: BN3266_RS07755

123. Lysophospholipase L1 (2-acylglycerophosphoethanolamine, n-C18:0) (LPLIPAL1E180), EC 3.1.1.5
   1-Acyl-sn-glycero-3-phosphoethanolamine (n-C18:0) + Water → sn-Glycero-3-phosphoethanolamine + proton + octadecanoate (n-C18:0)  (cytosol)
   Genes: BN3266_RS07755

124. Lysophospholipase L1 (2-acylglycerophosphoethanolamine, n-C18:1) (LPLIPAL1E181), EC 3.1.1.5
   1-Acyl-sn-glycero-3-phosphoethanolamine (n-C18:1) + Water → sn-Glycero-3-phosphoethanolamine + proton + octadecenoate (n-C18:1)  (cytosol)
   Genes: BN3266_RS07755

125. Lysophospholipase L1 (2-acylglycerophosphoglycerol, n-C12:0) (LPLIPAL1G120), EC 3.1.1.5
   1-Acyl-sn-glycero-3-phosphoglycerol (n-C12:0) + Water → laurate + Glycerophosphoglycerol + proton  (cytosol)
   Genes: BN3266_RS07755

126. Glycerophosphodiester phosphodiesterase (Glycerophosphoglycerol) (GPDDA4), EC 3.1.4.46
   Glycerophosphoglycerol + Water → Glycerol 3-phosphate + Glycerol + proton  (cytosol)
   Genes: BN3266_RS02390 or BN3266_RS11955

127. Lysophospholipase L1 (2-acylglycerophosphoglycerol, n-C14:0) (LPLIPAL1G140), EC 3.1.1.5
   1-Acyl-sn-glycero-3-phosphoglycerol (n-C14:0) + Water → Glycerophosphoglycerol + proton + tetradecanoate (n-C14:0)  (cytosol)
   Genes: BN3266_RS07755

128. Lysophospholipase L1 (2-acylglycerophosphoglycerol, n-C14:1) (LPLIPAL1G141), EC 3.1.1.5
   1-Acyl-sn-glycero-3-phosphoglycerol (n-C14:1) + Water → Glycerophosphoglycerol + proton + tetradecenoate (n-C14:1)  (cytosol)
   Genes: BN3266_RS07755

129. Lysophospholipase L1 (2-acylglycerophosphoglycerol, n-C16:0) (LPLIPAL1G160), EC 3.1.1.5
   1-Acyl-sn-glycero-3-phosphoglycerol (n-C16:0) + Water → Glycerophosphoglycerol + proton + Hexadecanoate (n-C16:0)  (cytosol)
   Genes: BN3266_RS07755

130. Lysophospholipase L1 (2-acylglycerophosphoglycerol, n-C16:1) (LPLIPAL1G161), EC 3.1.1.5
   1-Acyl-sn-glycero-3-phosphoglycerol (n-C16:1) + Water → Glycerophosphoglycerol + proton + Hexadecenoate (n-C16:1)  (cytosol)
   Genes: BN3266_RS07755

131. Lysophospholipase L1 (2-acylglycerophosphoglycerol, n-C18:0) (LPLIPAL1G180), EC 3.1.1.5
   1-Acyl-sn-glycero-3-phosphoglycerol (n-C18:0) + Water → Glycerophosphoglycerol + proton + octadecanoate (n-C18:0)  (cytosol)
   Genes: BN3266_RS07755

132. Lysophospholipase L1 (2-acylglycerophosphoglycerol, n-C18:1) (LPLIPAL1G181), EC 3.1.1.5
   1-Acyl-sn-glycero-3-phosphoglycerol (n-C18:1) + Water → Glycerophosphoglycerol + proton + octadecenoate (n-C18:1)  (cytosol)
   Genes: BN3266_RS07755

133. Lysophospholipase L2 (2-acylglycerophosphotidate, n-C12:0) (LPLIPAL2A120), EC 3.1.1.5
   2-dodecanoyl-sn-glycerol 3-phosphate + Water → laurate + Glycerol 3-phosphate + 2 proton  (cytosol)
   Genes: BN3266_RS07755

134. Lysophospholipase L2 (2-acylglycerophosphotidate, n-C14:0) (LPLIPAL2A140), EC 3.1.1.5
   2-tetradecanoyl-sn-glycerol 3-phosphate + Water → Glycerol 3-phosphate + 2 proton + tetradecanoate (n-C14:0)  (cytosol)
   Genes: BN3266_RS07755

135. Lysophospholipase L2 (2-acylglycerophosphotidate, n-C14:1) (LPLIPAL2A141), EC 3.1.1.5
   2-tetradec-7-enoyl-sn-glycerol 3-phosphate + Water → Glycerol 3-phosphate + 2 proton + tetradecenoate (n-C14:1)  (cytosol)
   Genes: BN3266_RS07755

136. Lysophospholipase L2 (2-acylglycerophosphotidate, n-C16:0) (LPLIPAL2A160), EC 3.1.1.5
   2-hexadecanoyl-sn-glycerol 3-phosphate + Water → Glycerol 3-phosphate + 2 proton + Hexadecanoate (n-C16:0)  (cytosol)
   Genes: BN3266_RS07755

137. Lysophospholipase L2 (2-acylglycerophosphotidate, n-C16:1) (LPLIPAL2A161), EC 3.1.1.5
   2-hexadec-9-enoyl-sn-glycerol 3-phosphate + Water → Glycerol 3-phosphate + 2 proton + Hexadecenoate (n-C16:1)  (cytosol)
   Genes: BN3266_RS07755

138. Lysophospholipase L2 (2-acylglycerophosphotidate, n-C18:0) (LPLIPAL2A180), EC 3.1.1.5
   2-octadecanoyl-sn-glycerol 3-phosphate + Water → Glycerol 3-phosphate + 2 proton + octadecanoate (n-C18:0)  (cytosol)
   Genes: BN3266_RS07755

139. Lysophospholipase L2 (2-acylglycerophosphotidate, n-C18:1) (LPLIPAL2A181), EC 3.1.1.5
   2-octadec-11-enoyl-sn-glycerol 3-phosphate + Water → Glycerol 3-phosphate + 2 proton + octadecenoate (n-C18:1)  (cytosol)
   Genes: BN3266_RS07755

140. Lysophospholipase L2 (2-acylglycerophosphoethanolamine, n-C12:0) (LPLIPAL2E120), EC 3.1.1.5
   2-Acyl-sn-glycero-3-phosphoethanolamine (n-C12:0) + Water → laurate + sn-Glycero-3-phosphoethanolamine + proton  (cytosol)
   Genes: BN3266_RS07755

141. Lysophospholipase L2 (2-acylglycerophosphoethanolamine, n-C14:0) (LPLIPAL2E140), EC 3.1.1.5
   2-Acyl-sn-glycero-3-phosphoethanolamine (n-C14:0) + Water → sn-Glycero-3-phosphoethanolamine + proton + tetradecanoate (n-C14:0)  (cytosol)
   Genes: BN3266_RS07755

142. Lysophospholipase L2 (2-acylglycerophosphoethanolamine, n-C14:1) (LPLIPAL2E141), EC 3.1.1.5
   2-Acyl-sn-glycero-3-phosphoethanolamine (n-C14:1) + Water → sn-Glycero-3-phosphoethanolamine + proton + tetradecenoate (n-C14:1)  (cytosol)
   Genes: BN3266_RS07755

143. Lysophospholipase L2 (2-acylglycerophosphoethanolamine, n-C16:0) (LPLIPAL2E160), EC 3.1.1.5
   2-Acyl-sn-glycero-3-phosphoethanolamine (n-C16:0) + Water → sn-Glycero-3-phosphoethanolamine + proton + Hexadecanoate (n-C16:0)  (cytosol)
   Genes: BN3266_RS07755

144. Lysophospholipase L2 (2-acylglycerophosphoethanolamine, n-C16:1) (LPLIPAL2E161), EC 3.1.1.5
   2-Acyl-sn-glycero-3-phosphoethanolamine (n-C16:1) + Water → sn-Glycero-3-phosphoethanolamine + proton + Hexadecenoate (n-C16:1)  (cytosol)
   Genes: BN3266_RS07755

145. Lysophospholipase L2 (2-acylglycerophosphoethanolamine, n-C18:0) (LPLIPAL2E180), EC 3.1.1.5
   2-Acyl-sn-glycero-3-phosphoethanolamine (n-C18:0) + Water → sn-Glycero-3-phosphoethanolamine + proton + octadecanoate (n-C18:0)  (cytosol)
   Genes: BN3266_RS07755

146. Lysophospholipase L2 (2-acylglycerophosphoethanolamine, n-C18:1) (LPLIPAL2E181), EC 3.1.1.5
   2-Acyl-sn-glycero-3-phosphoethanolamine (n-C18:1) + Water → sn-Glycero-3-phosphoethanolamine + proton + octadecenoate (n-C18:1)  (cytosol)
   Genes: BN3266_RS07755

147. Lysophospholipase L2 (2-acylglycerophosphoglycerol, n-C12:0) (LPLIPAL2G120), EC 3.1.1.5
   2-Acyl-sn-glycero-3-phosphoglycerol (n-C12:0) + Water → laurate + Glycerophosphoglycerol + proton  (cytosol)
   Genes: BN3266_RS07755

148. Lysophospholipase L2 (2-acylglycerophosphoglycerol, n-C14:0) (LPLIPAL2G140), EC 3.1.1.5
   2-Acyl-sn-glycero-3-phosphoglycerol (n-C14:0) + Water → Glycerophosphoglycerol + proton + tetradecanoate (n-C14:0)  (cytosol)
   Genes: BN3266_RS07755

149. Lysophospholipase L2 (2-acylglycerophosphoglycerol, n-C14:1) (LPLIPAL2G141), EC 3.1.1.5
   2-Acyl-sn-glycero-3-phosphoglycerol (n-C14:1) + Water → Glycerophosphoglycerol + proton + tetradecenoate (n-C14:1)  (cytosol)
   Genes: BN3266_RS07755

150. Lysophospholipase L2 (2-acylglycerophosphoglycerol, n-C16:0) (LPLIPAL2G160), EC 3.1.1.5
   2-Acyl-sn-glycero-3-phosphoglycerol (n-C16:0) + Water → Glycerophosphoglycerol + proton + Hexadecanoate (n-C16:0)  (cytosol)
   Genes: BN3266_RS07755

151. Lysophospholipase L2 (2-acylglycerophosphoglycerol, n-C16:1) (LPLIPAL2G161), EC 3.1.1.5
   2-Acyl-sn-glycero-3-phosphoglycerol (n-C16:1) + Water → Glycerophosphoglycerol + proton + Hexadecenoate (n-C16:1)  (cytosol)
   Genes: BN3266_RS07755

152. Lysophospholipase L2 (2-acylglycerophosphoglycerol, n-C18:0) (LPLIPAL2G180), EC 3.1.1.5
   2-Acyl-sn-glycero-3-phosphoglycerol (n-C18:0) + Water → Glycerophosphoglycerol + proton + octadecanoate (n-C18:0)  (cytosol)
   Genes: BN3266_RS07755

153. Lysophospholipase L2 (2-acylglycerophosphoglycerol, n-C18:1) (LPLIPAL2G181), EC 3.1.1.5
   2-Acyl-sn-glycero-3-phosphoglycerol (n-C18:1) + Water → Glycerophosphoglycerol + proton + octadecenoate (n-C18:1)  (cytosol)
   Genes: BN3266_RS07755